# RNA biosynthesis > RNA polymerase II-dependent transcription > transcription termination > R-loop removal > plastidial DNA:RNA hybrid helicase (RHON1)

Organism: Vanilla planifolia
Source: MapMan bin assignment (PLAZA 5.0)

Genes assigned to this bin (1):
- HPP92_012858

Identifier: 15.3.6.2.4
Parent bin: RNA biosynthesis > RNA polymerase II-dependent transcription > transcription termination > R-loop removal
